# LPERR03G29190 targets

Organism: Leersia perrieri
Source: PlantRegMap
Method: promoter motif matches that lie in conserved elements or pass the FunTFBS conservation filter

Targets with a functional binding site (FunTFBS) (17):
LPERR01G16250, LPERR01G20730, LPERR01G33650, LPERR03G03590, LPERR03G25520, LPERR03G31400, LPERR03G31720, LPERR03G34850, LPERR04G03310, LPERR04G21080, LPERR05G17130, LPERR07G01120, LPERR08G12030, LPERR08G15040, LPERR09G10440, LPERR09G10780, LPERR12G13410

Targets with a motif in a conserved element (34):
LPERR01G34830, LPERR07G15930, LPERR10G07930, LPERR05G19210, LPERR11G03170, LPERR02G01090, LPERR12G00520, LPERR10G12990, LPERR12G13640, LPERR01G30160, LPERR04G19330, LPERR08G03110, LPERR03G28250, LPERR11G02710, LPERR08G03600, LPERR03G04640, LPERR07G01510, LPERR12G16800, LPERR01G20030, LPERR02G29690, LPERR02G01040, LPERR04G18070, LPERR07G14770, LPERR03G01210, LPERR06G09930,
LPERR07G00360, LPERR01G31710, LPERR04G01470, LPERR10G01580, LPERR06G15730, LPERR10G06410, LPERR01G25320, LPERR03G15560, LPERR04G16160
